Organism: Digitaria exilis
Source: MapMan bin assignment (PLAZA 5.0)

Component Pex13 (5):
Dexi2A01G0003180, Dexi2B01G0002950, Dexi9A01G0006150, Dexi9B01G0005870, DexiUA01G0005690

Component Pex14 (4):
Dexi5A01G0009950, Dexi3B01G0014390, Dexi3A01G0014190, Dexi5B01G0010250

MapMan bin: Protein translocation > peroxisome > importomer translocation system > cargo-receptor docking complex
Identifier: 23.4.1.2
Parent bin: Protein translocation > peroxisome > importomer translocation system
Child terms with annotated genes: Protein translocation > peroxisome > importomer translocation system > cargo-receptor docking complex > component Pex13 (5); Protein translocation > peroxisome > importomer translocation system > cargo-receptor docking complex > component Pex14 (4)
